# Ubiquitin mediated proteolysis - Strigops habroptila (Kakapo)
KEGG pathway shab04120
Organism: Strigops habroptila (Kakapo) (Eukaryotes > Animals > Birds > Psittaciformes)
Derived from the reference map by orthology, which does not show that the pathway is active here.
Class: Genetic Information Processing > Folding, sorting and degradation

## Genes
  CDC34 (115618063): ubiquitin-conjugating enzyme E2 R [K02207; EC 2.3.2.23]
  115619118: ubiquitin-conjugating enzyme E2 R [K02207; EC 2.3.2.23]
  UBE2R2 (115619665): ubiquitin-conjugating enzyme E2 R [K02207; EC 2.3.2.23]
  UBA52 (115618183): ubiquitin-large subunit ribosomal protein L40e [K02927]
  RPS27A (115609289): ubiquitin-40S ribosomal protein S27a [K02977]
  SKP1 (115615908): S-phase kinase-associated protein 1 [K03094]
  TRAF6 (115606662): TNF receptor-associated factor 6 [K03175; EC 2.3.2.27]
  CUL1 (115617747): cullin 1 [K03347]
  ANAPC1 (115609813): LOW QUALITY PROTEIN: anaphase-promoting complex subunit 1 [K03348]
  ANAPC2 (115617205): anaphase-promoting complex subunit 2 [K03349]
  CDC27 (115617911): cell division cycle protein 27 homolog isoform X1 [K03350]
  ANAPC4 (115610707): anaphase-promoting complex subunit 4 isoform X1 [K03351]
  ANAPC5 (115614306): anaphase-promoting complex subunit 5 isoform X1 [K03352]
  CDC16 (115602565): cell division cycle protein 16 homolog isoform X1 [K03353]
  ANAPC7 (115614595): anaphase-promoting complex subunit 7 [K03354]
  CDC23 (115615528): cell division cycle protein 23 homolog [K03355]
  ANAPC10 (115610944): anaphase-promoting complex subunit 10 isoform X1 [K03357]
  ANAPC11 (115616593): anaphase-promoting complex subunit 11 [K03358]
  CDC26 (115617030): anaphase-promoting complex subunit CDC26 [K03359]
  BTRC (115609121): F-box/WD repeat-containing protein 1A isoform X1 [K03362]
  FBXW11 (115615472): F-box/WD repeat-containing protein 11 isoform X1 [K03362]
  CDC20 (115611440): cell division cycle protein 20 homolog [K03363]
  FZR1 (115618339): cell division cycle 20-like protein 1, cofactor of APC complex [K03364]
  RBX1 (115605825): E3 ubiquitin-protein ligase RBX1 [K03868; EC 2.3.2.32]
  CUL3 (115611144): cullin 3 [K03869]
  CUL2 (115610321): cullin 2 [K03870]
  VHL (115614319): von Hippel-Lindau disease tumor supressor [K03871]
  ELOC (115613755): elongin-C [K03872]
  ELOB (115608770): elongin-B [K03873]
  SKP2 (115619493): F-box and leucine-rich repeat protein 1 (S-phase kinase-associated protein 2) [K03875]
  MAP3K1 (115619838): mitogen-activated protein kinase kinase kinase 1 isoform X1 [K04416; EC 2.7.11.25]
  115619097: E3 ubiquitin-protein ligase SIAH1 [K04506; EC 2.3.2.27]
  SIAH1 (115619643): E3 ubiquitin-protein ligase SIAH1 [K04506; EC 2.3.2.27]
  115607116: ubiquitin-conjugating enzyme E2 L3 [K04552; EC 2.3.2.23]
  UBE2L3 (115614254): ubiquitin-conjugating enzyme E2 L3 [K04552; EC 2.3.2.23]
  UBE2J2 (115617365): ubiquitin-conjugating enzyme E2 J2 [K04554; EC 2.3.2.23]
  UBE2G2 (115611255): ubiquitin-conjugating enzyme E2 G2 [K04555; EC 2.3.2.23]
  PRKN (115613649): E3 ubiquitin-protein ligase parkin [K04556; EC 2.3.2.31]
  UBE2K (115611063): ubiquitin-conjugating enzyme (huntingtin interacting protein 2) [K04649; EC 2.3.2.23]
  SMURF1 (115606804): E3 ubiquitin-protein ligase SMURF1 isoform X1 [K04678; EC 2.3.2.26]
  SMURF2 (115616720): E3 ubiquitin-protein ligase SMURF2 isoform X1 [K04678; EC 2.3.2.26]
  SOCS1 (115606766): suppressor of cytokine signaling 1 [K04694]
  SOCS3 (115616572): suppressor of cytokine signaling 3 [K04696]
  PIAS1 (115612723): E3 SUMO-protein ligase PIAS1 [K04706; EC 2.3.2.-]
  CBL (115616290): E3 ubiquitin-protein ligase CBL [K04707; EC 2.3.2.27]
  XIAP (115612638): E3 ubiquitin-protein ligase XIAP [K04725; EC 2.3.2.27]
  ITCH (115615104): E3 ubiquitin-protein ligase Itchy [K05632; EC 2.3.2.26]
  WWP1 (115617541): NEDD4-like E3 ubiquitin-protein ligase WWP1 [K05633; EC 2.3.2.26]
  MDM2 (115605367): E3 ubiquitin-protein ligase Mdm2 [K06643; EC 2.3.2.27]
  UBE2C (115615003): ubiquitin-conjugating enzyme E2 C [K06688; EC 2.3.2.23]
  UBE2D1 (115608621): ubiquitin-conjugating enzyme E2 D [K06689; EC 2.3.2.23]
  UBE2D3 (115610515): ubiquitin-conjugating enzyme E2 D [K06689; EC 2.3.2.23]
  UBE2D2 (115615636): ubiquitin-conjugating enzyme E2 D [K06689; EC 2.3.2.23]
  RHOBTB1 (115608513): Rho-related BTB domain-containing protein 1/2 [K07868]
  115610849: Rho-related BTB domain-containing protein 1/2 [K07868]
  RHOBTB2 (115618486): Rho-related BTB domain-containing protein 1/2 [K07868]
  MID1 (115604136): midline 1 [K08285; EC 2.3.2.27]
  UBB (115601987): ubiquitin B/C [K08770]
  UBC (115614344): polyubiquitin-C isoform X1 [K08770]
  STUB1 (115606349): STIP1 homology and U-box containing protein 1 [K09561; EC 2.3.2.27]
  115613245: protein PML-like isoform X1 [K10054; EC 2.3.2.-]
  FBXO2 (115617318): F-box protein 2 [K10099]
  DDB2 (115606117): DNA damage-binding protein 2 [K10140]
  COP1 (115611106): E3 ubiquitin-protein ligase RFWD2 [K10143; EC 2.3.2.27]
  RCHY1 (115605257): RING finger and CHY zinc finger domain-containing protein 1 [K10144; EC 2.3.2.27]
  115602334: F-box and WD-40 domain protein 7 [K10260]
  FBXW7 (115610180): F-box and WD-40 domain protein 7 [K10260]
  FBXW8 (115614088): F-box and WD-40 domain protein 8 [K10264]
  FBXO4 (115600795): F-box protein 4 [K10291]
  KLHL13 (115613356): kelch-like protein 9/13 [K10447]
  115616923: kelch-like protein 9/13 [K10447]
  KEAP1 (115603392): kelch-like protein 19 [K10456]
  ERCC8 (115601212): DNA excision repair protein ERCC-8 [K10570]
  DET1 (115612655): de-etiolated-1 [K10571]
  UBE2A (115613264): ubiquitin-conjugating enzyme E2 A [K10573; EC 2.3.2.23]
  UBE2B (115615912): ubiquitin-conjugating enzyme E2 B [K10574; EC 2.3.2.23]
  UBE2G1 (115603138): ubiquitin-conjugating enzyme E2 G1 [K10575; EC 2.3.2.23]
  UBE2H (115604712): ubiquitin-conjugating enzyme E2 H [K10576; EC 2.3.2.23]
  UBE2I (115607173): SUMO-conjugating enzyme UBC9 isoform X1 [K10577]
  UBE2J1 (115609666): ubiquitin-conjugating enzyme E2 J1 [K10578; EC 2.3.2.23]
  UBE2M (115618930): ubiquitin-conjugating enzyme E2 M [K10579; EC 2.3.2.34]
  UBE2N (115605832): ubiquitin-conjugating enzyme E2 N [K10580; EC 2.3.2.23]
  UBE2O (115616456): ubiquitin-conjugating enzyme E2 O [K10581; EC 2.3.2.24]
  UBE2Q1 (115602573): ubiquitin-conjugating enzyme E2 Q [K10582; EC 2.3.2.23]
  UBE2Q2 (115612484): ubiquitin-conjugating enzyme E2 Q [K10582; EC 2.3.2.23]
  UBE2QL1 (115617796): ubiquitin-conjugating enzyme E2 Q [K10582; EC 2.3.2.23]
  UBE2S (115618816): ubiquitin-conjugating enzyme E2 S [K10583; EC 2.3.2.23]
  UBE2Z (115617856): ubiquitin-conjugating enzyme E2 Z [K10585; EC 2.3.2.23]
  BIRC6 (115613905): baculoviral IAP repeat-containing protein 6 (apollon) [K10586; EC 2.3.2.23]
  UBE3A (115601868): ubiquitin-protein ligase E3 A [K10587; EC 2.3.2.26]
  UBE3B (115614401): ubiquitin-protein ligase E3 B [K10588; EC 2.3.2.26]
  UBE3C (115614091): ubiquitin-protein ligase E3 C [K10589; EC 2.3.2.26]
  TRIP12 (115611560): E3 ubiquitin-protein ligase TRIP12 [K10590; EC 2.3.2.26]
  NEDD4 (115612624): E3 ubiquitin-protein ligase NEDD4 isoform X1 [K10591; EC 2.3.2.26]
  HUWE1 (115603487): E3 ubiquitin-protein ligase HUWE1 [K10592; EC 2.3.2.26]
  UBR5 (115611439): E3 ubiquitin-protein ligase EDD1 [K10593; EC 2.3.2.26]
  HERC2 (115604575): E3 ubiquitin-protein ligase HERC2 isoform X1 [K10595; EC 2.3.2.26]
  UBE4A (115616431): ubiquitin conjugation factor E4 A [K10596; EC 2.3.2.27]
  UBE4B (115617390): ubiquitin conjugation factor E4 B [K10597; EC 2.3.2.27]
  PPIL2 (115614279): RING-type E3 ubiquitin-protein ligase PPIL2 isoform X1 [K10598; EC 5.2.1.8]
  PRPF19 (115606960): pre-mRNA-processing factor 19 [K10599; EC 2.3.2.27]
  UBOX5 (115610675): U-box domain-containing protein 5 [K10600; EC 2.3.2.27]
  SYVN1 (115603503): E3 ubiquitin-protein ligase synoviolin [K10601; EC 2.3.2.27]
  NHLRC1 (115605624): E3 ubiquitin-protein ligase NHLRC1 [K10602; EC 2.3.2.27]
  115611606: autoimmune regulator-like [K10603]
  MGRN1 (115607471): E3 ubiquitin-protein ligase MGRN1 [K10604; EC 2.3.2.27]
  BRCA1 (115617619): breast cancer type 1 susceptibility protein isoform X1 [K10605; EC 2.3.2.27]
  FANCL (115609409): E3 ubiquitin-protein ligase FANCL [K10606; EC 2.3.2.27]
  TRIM32 (115617088): tripartite motif-containing protein 32 [K10607; EC 2.3.2.27]
  TRIM37 (115601820): tripartite motif-containing protein 37 [K10608; EC 2.3.2.27]
  CUL4A (115604555): cullin-4A isoform X1 [K10609]
  CUL4B (115613343): cullin-4B isoform X1 [K10609]
  DDB1 (115606936): DNA damage-binding protein 1 [K10610]
  RNF7 (115612044): RING-box protein 2 [K10611]
  CUL5 (115602319): cullin 5 [K10612]
  HERC3 (115610778): E3 ubiquitin-protein ligase HERC3 [K10614; EC 2.3.2.26]
  HERC4 (115608352): E3 ubiquitin-protein ligase HERC4 [K10615; EC 2.3.2.26]
  SAE1 (115603275): ubiquitin-like 1-activating enzyme E1 A [K10684; EC 6.2.1.45]
  UBA2 (115600739): ubiquitin-like 1-activating enzyme E1 B [K10685; EC 6.2.1.45]
  115619137: ubiquitin-like 1-activating enzyme E1 B [K10685; EC 6.2.1.45]
  UBA3 (115614818): NEDD8-activating enzyme E1 [K10686; EC 6.2.1.64]
  UBE2F (115608496): ubiquitin-conjugating enzyme E2 F [K10687; EC 2.3.2.34]
  UBE2W (115613776): ubiquitin-conjugating enzyme E2 W [K10688; EC 2.3.2.23, 2.3.2.25]
  UBA6 (115610642): ubiquitin-activating enzyme E1-like protein 2 [K10699; EC 6.2.1.45]
  ANAPC13 (115611353): anaphase-promoting complex subunit 13 [K12456]
  NEDD4L (115603175): E3 ubiquitin-protein ligase NEDD4-like [K13305; EC 2.3.2.26]
  115603869: inhibitor of apoptosis protein-like isoform X1 [K16060]
  BIRC7 (115615293): baculoviral IAP repeat-containing protein 7/8 [K16061]
  115618958: E3 SUMO-protein ligase PIAS2 [K16063; EC 2.3.2.-]
  PIAS2 (115619443): E3 SUMO-protein ligase PIAS2 [K16063; EC 2.3.2.-]
  PIAS4 (115618170): E3 SUMO-protein ligase PIAS4 [K16065; EC 2.3.2.27]
  UBE2E3 (115608328): ubiquitin-conjugating enzyme E2 E3 [K20217; EC 2.3.2.23]
  115616234: ubiquitin-conjugating enzyme E2 E1 isoform X1 [K20217; EC 2.3.2.23]
  CBLB (115601587): E3 ubiquitin-protein ligase CBL-B isoform X1 [K22517; EC 2.3.2.27]
  ANAPC15 (115603635): anaphase-promoting complex subunit 15 [K25228]
  ANAPC16 (115608607): anaphase-promoting complex subunit 16 isoform X1 [K25229]
